One subsystem of YL32 (AGStecher/OMM12-Resource), a genome-scale metabolic model of Enterocloster clostridioformis: 5 reactions and 1 gene.

1. propanoyl-CoA:formate C-propanoyltransferase, EC 2.3.1.54
   CoA + 2-Oxobutyrate → Formate + Propionyl-CoA  (cytosol)
   Genes: QQR03401_1

2. Acetyl-CoA:formate C-acetyltransferase, EC 2.3.1.54
   Pyruvate + CoA → Formate + Acetyl-CoA  (cytosol)
   Genes: QQR03401_1

3. pyruvate ferredoxin oxidoreductase, EC 1.2.7.1, 1.2.7.2
   H+ + CO2 + Acetyl-CoA + 2 Reducedferredoxin ⇌ Pyruvate + CoA + 2 Oxidizedferredoxin  (cytosol)

4. PDH2, EC 1.2.7.1, 1.2.7.2
   2 H+ + Pyruvate + FMN + CoA → CO2 + Acetyl-CoA + FMNH2  (cytosol)

5. 2-oxobutanoate:ferredoxin 2-oxidoreductase (CoA-propionylating), EC 1.2.7.1, 1.2.7.2
   CoA + 2-Oxobutyrate + 2 Oxidizedferredoxin → H+ + CO2 + Propionyl-CoA + 2 Reducedferredoxin  (cytosol)

Subsystem: reductive monocarboxylic acid cycle